Glycerol degradation via glycerol kinase pathway in Dyadobacter psychrophilus

Class: Polyol metabolism. Proteins placed by automatic annotation (unreviewed entries).

Sub-pathway: sn-glycerol 3-phosphate from glycerol
Step 1 of 1: glycerol kinase (EC 2.7.1.30). Genes: glpK (SAMN05660293_05080, A0A1T5H8P9)
  glycerol + ATP = sn-glycerol 3-phosphate + ADP + H(+) [RHEA:21644]
